A KEGG organism pathway
Organism: Prevotella heparinolytica (Prokaryotes > Bacteria > Bacteroidota > Bacteroides)
Projected from a reference pathway through KEGG orthologs, so not all of it need apply to this organism.

## Reaction sequence 1
1) L-Serine <=> O-Acetyl-L-serine. L-Serine + Acetyl-CoA <=> O-Acetyl-L-serine + CoA (R00586, EC 2.3.1.30). Catalysed by serine O-acetyltransferase: C3V43_09285.
2) O-Acetyl-L-serine + Hydrogen sulfide => L-Cysteine. O-Acetyl-L-serine + Hydrogen sulfide <=> L-Cysteine + Acetate (R00897, EC 2.5.1.47). Catalysed by cysteine synthase: cysK (C3V43_11990), cysK (C3V43_09280).

## Reaction sequence 2 (genes listed for only part of it)
1) L-Aspartate => 4-Phospho-L-aspartate. ATP + L-Aspartate <=> ADP + 4-Phospho-L-aspartate (R00480, EC 2.7.2.4). Catalysed by aspartate kinase: C3V43_12830; bifunctional aspartokinase / homoserine dehydrogenase 1: C3V43_07440.
2) 4-Phospho-L-aspartate => L-Aspartate 4-semialdehyde. L-Aspartate 4-semialdehyde + Orthophosphate + NADP+ <=> 4-Phospho-L-aspartate + NADPH + H+ (R02291, EC 1.2.1.11). Catalysed by aspartate-semialdehyde dehydrogenase: C3V43_10975.
3) L-Aspartate 4-semialdehyde <=> L-Homoserine. L-Homoserine + NAD+ <=> L-Aspartate 4-semialdehyde + NADH + H+ (R01773, EC 1.1.1.3). Catalysed by bifunctional aspartokinase / homoserine dehydrogenase 1: C3V43_07440. Alternatively: L-Homoserine + NADP+ <=> L-Aspartate 4-semialdehyde + NADPH + H+ (R01775, EC 1.1.1.3). Catalysed by bifunctional aspartokinase / homoserine dehydrogenase 1: C3V43_07440.
4) L-Homoserine <=> O-Succinyl-L-homoserine. Succinyl-CoA + L-Homoserine <=> CoA + O-Succinyl-L-homoserine (R01777, EC 2.3.1.46). Catalysed by homoserine O-succinyltransferase/O-acetyltransferase: C3V43_07550.
5) O-Succinyl-L-homoserine => L-Cystathionine. Reaction R03260. No gene is listed for this step.
6) From the product of step 3: L-Homoserine => O-Phospho-L-homoserine. Reaction R01771. No gene is listed for this step.
7) O-Phospho-L-homoserine => L-Cystathionine. Reaction R13363. No gene is listed for this step.
8) L-Cystathionine => L-Homocysteine. L-Cystathionine + H2O <=> L-Homocysteine + Ammonia + Pyruvate (R01286, EC 4.4.1.13). Catalysed by cysteine-S-conjugate beta-lyase: C3V43_12860, C3V43_05965.
9) L-Homocysteine => L-Methionine. 5-Methyltetrahydrofolate + L-Homocysteine <=> Tetrahydrofolate + L-Methionine (R00946, EC 2.1.1.13). Catalysed by 5-methyltetrahydrofolate--homocysteine methyltransferase: metH (C3V43_03775).

## Reaction sequence 3 (genes listed for only part of it)
1) L-Methionine => S-Adenosyl-L-methionine. Orthophosphate + Diphosphate + S-Adenosyl-L-methionine <=> ATP + L-Methionine + H2O (R00177, EC 2.5.1.6). Catalysed by S-adenosylmethionine synthetase: C3V43_09225.
2) S-Adenosyl-L-methionine => S-Adenosyl-L-homocysteine. Reaction R10404. No gene is listed for this step.
3) S-Adenosyl-L-homocysteine => S-Ribosyl-L-homocysteine. S-Adenosyl-L-homocysteine + H2O <=> S-Ribosyl-L-homocysteine + Adenine (R00194, EC 3.2.2.9). Catalysed by adenosylhomocysteine nucleosidase: C3V43_09390, C3V43_01820.
4) S-Ribosyl-L-homocysteine => L-Homocysteine. S-Ribosyl-L-homocysteine <=> (S)-4,5-Dihydroxypentane-2,3-dione + L-Homocysteine (R01291, EC 4.4.1.21). Catalysed by S-ribosylhomocysteine lyase: C3V43_09395.
5) L-Homocysteine => L-Cystathionine. Reaction R10305. No gene is listed for this step.
6) L-Cystathionine <=> L-Cysteine. Reaction R01001. No gene is listed for this step.

## Further reactions
  5'-Methylthioadenosine => 5-Methylthio-D-ribose. 5'-Methylthioadenosine + H2O <=> Adenine + 5-Methylthio-D-ribose (R01401, EC 3.2.2.9). Catalysed by adenosylhomocysteine nucleosidase: C3V43_09390, C3V43_01820.
  5'-Methylthioadenosine => S-Methyl-5-thio-D-ribose 1-phosphate. 5'-Methylthioadenosine + Orthophosphate <=> Adenine + S-Methyl-5-thio-D-ribose 1-phosphate (R01402, EC 2.4.2.28). Catalysed by purine-nucleoside/S-methyl-5'-thioadenosine phosphorylase / adenosine deaminase: pgeF (C3V43_13955).
  Methanethiol => L-Methionine. O-Acetyl-L-homoserine + Methanethiol <=> L-Methionine + Acetate (R00651, EC 2.5.1.49). Catalysed by O-acetylhomoserine (thiol)-lyase: C3V43_04760, C3V43_05465.
  L-Homoserine => O-Acetyl-L-homoserine. Acetyl-CoA + L-Homoserine <=> CoA + O-Acetyl-L-homoserine (R01776, EC 2.3.1.31). Catalysed by homoserine O-succinyltransferase/O-acetyltransferase: C3V43_07550.
  O-Acetyl-L-homoserine => L-Homocysteine. O-Acetyl-L-homoserine + Hydrogen sulfide <=> L-Homocysteine + Acetate (R01287, EC 2.5.1.49). Catalysed by O-acetylhomoserine (thiol)-lyase: C3V43_04760, C3V43_05465.
  O-Acetyl-L-homoserine => L-Homocysteine. O-Acetyl-L-homoserine + Thiosulfate + Thioredoxin + H+ <=> L-Homocysteine + Sulfite + Thioredoxin disulfide + Acetate (R02026). Catalysed by O-acetylhomoserine (thiol)-lyase: C3V43_04760, C3V43_05465.
  2-Oxobutanoate <=> (S)-2-Aminobutanoate. (S)-2-Aminobutanoate + 2-Oxoglutarate <=> 2-Oxobutanoate + L-Glutamate (R10991, EC 2.6.1.42). Catalysed by branched-chain amino acid aminotransferase: C3V43_11585.
  L-Cysteine <=> Pyruvate. L-Cysteine + H2O <=> Hydrogen sulfide + Pyruvate + Ammonia (R00782, EC 4.4.1.13). Catalysed by cysteine-S-conjugate beta-lyase: C3V43_12860, C3V43_05965.
  3-Sulfino-L-alanine => 3-Sulfinylpyruvate. 3-Sulfino-L-alanine + 2-Oxoglutarate <=> 3-Sulfinylpyruvate + L-Glutamate (R02619, EC 2.6.1.1). Catalysed by aspartate aminotransferase: C3V43_01440, C3V43_14640.
  L-Cysteine <=> Mercaptopyruvate. L-Cysteine + 2-Oxoglutarate <=> Mercaptopyruvate + Glutamate (R00896, EC 2.6.1.1). Catalysed by aspartate aminotransferase: C3V43_01440, C3V43_14640.
  L-Cysteate <=> 3-Sulfopyruvate. L-Cysteate + 2-Oxoglutarate <=> 3-Sulfopyruvate + L-Glutamate (R02433, EC 2.6.1.1). Catalysed by aspartate aminotransferase: C3V43_01440, C3V43_14640.
  L-Cystine => Thiocysteine. L-Cystine + H2O <=> Pyruvate + Ammonia + Thiocysteine (R02408, EC 4.4.1.13). Catalysed by cysteine-S-conjugate beta-lyase: C3V43_12860, C3V43_05965.
  L-Serine => Dehydroalanine. L-Serine <=> Dehydroalanine + H2O (R00590, EC 4.3.1.17). Catalysed by L-serine dehydratase: C3V43_02315.
  O-Phospho-L-serine <=> 3-Phosphonooxypyruvate. O-Phospho-L-serine + 2-Oxoglutarate <=> 3-Phosphonooxypyruvate + L-Glutamate (R04173, EC 2.6.1.52). Catalysed by phosphoserine aminotransferase: C3V43_02030.
  3-Phosphonooxypyruvate <=> 3-Phospho-D-glycerate. 3-Phospho-D-glycerate + NAD+ <=> 3-Phosphonooxypyruvate + NADH + H+ (R01513, EC 1.1.1.95). Catalysed by D-3-phosphoglycerate dehydrogenase / 2-oxoglutarate reductase: C3V43_02035.
  O-Phospho-L-serine => L-Cysteine. O-Phospho-L-serine + Hydrogen sulfide <=> L-Cysteine + Orthophosphate (R07274, EC 2.5.1.47). Catalysed by cysteine synthase: cysK.
  L-Methionine S-oxide => L-Methionine. L-Methionine + Thioredoxin disulfide + H2O <=> L-Methionine S-oxide + Thioredoxin (R02025, EC 1.8.4.14). Catalysed by L-methionine (R)-S-oxide reductase: C3V43_13840.
  (2R)-3-Sulfolactate <=> 3-Sulfopyruvate. (2R)-3-Sulfolactate + NAD+ <=> 3-Sulfopyruvate + NADH + H+ (R07136, EC 1.1.1.37). Catalysed by malate dehydrogenase: mdh (C3V43_06225).

This pathway is Cysteine and methionine metabolism - Prevotella heparinolytica.
KEGG pathway bhf00270
Class: Metabolism > Amino acid metabolism

Cysteine and methionine are sulfur-containing amino acids. Cysteine is synthesized from serine through different pathways in different organism groups. In bacteria and plants, cysteine is converted from serine (via acetylserine) by transfer of hydrogen sulfide. In animals, methionine-derived homocysteine is used as sulfur source and its condensation product with serine (cystathionine) is converted to cysteine. Cysteine is metabolized to pyruvate in multiple routes. Methionine is an essential amino acid, which animals cannot synthesize. In bacteria and plants, methionine is synthesized from aspartate. S-Adenosylmethionine (SAM), synthesized from methionine and ATP, is a methyl group donor in many important transfer reactions including DNA methylation for regulation of gene expression. SAM may also be used to regenerate methionine in the methionine salvage pathway.

## Modules complete in this genome
  Cysteine biosynthesis, serine => cysteine (M00021)
